Pathway: DNA replication - Synechocystis sp. PCC 6803
KEGG pathway syn03030
Organism: Synechocystis sp. PCC 6803 (Prokaryotes > Bacteria > Cyanobacteriota > Synechocystis)
Derived from the reference map by orthology, which does not show that the pathway is active here.
Class: Genetic Information Processing > Replication and repair

A complex network of interacting proteins and enzymes is required for DNA replication. Generally, DNA replication follows a multistep enzymatic pathway. At the DNA replication fork, a DNA helicase (DnaB or MCM complex) precedes the DNA synthetic machinery and unwinds the duplex parental DNA in cooperation with the SSB or RPA. On the leading strand, replication occurs continuously in a 5 to 3 direction, whereas on the lagging strand, DNA replication occurs discontinuously by synthesis and joining of short Okazaki fragments. In prokaryotes, the leading strand replication apparatus consists of a DNA polymerase (pol III core), a sliding clamp (beta), and a clamp loader (gamma delta complex). The DNA primase (DnaG) is needed to form RNA primers. Normally, during replication of the lagging-strand DNA template, an RNA primer is removed either by an RNase H or by the 5 to 3 exonuclease activity of DNA pol I, and the DNA ligase joins the Okazaki fragments. In eukaryotes, three DNA polymerases (alpha, delta, and epsilon) have been identified. DNA primase forms a permanent complex with DNA polymerase alpha. PCNA and RFC function as a clamp and a clamp loader. FEN 1 and RNase H1 remove the RNA from the Okazaki fragments and DNA ligase I joins the DNA.

[Genes]
  dnaE (sll1572): DNA polymerase III alpha subunit [K02337; EC 2.7.7.7]
  dnaE (slr0603): DNA polymerase III alpha subunit [K02337; EC 2.7.7.7]
  dnaX (sll1360): DNA polymerase III subunit [K02343; EC 2.7.7.7]
  dnaX_and_dnaZ (slr0446): DNA polymerase III subunit [K02341; EC 2.7.7.7]
  sll0544: unknown protein [K02340; EC 2.7.7.7]
  dnaN (slr0965): DNA polymerase III beta subunit [K02338; EC 2.7.7.7]
  dnaB (slr0833): replicative DNA helicase [K02314; EC 5.6.2.3]
  dnaG (sll1868): DNA primase [K02316; EC 2.7.7.101]
  ssb (slr0925): single-stranded DNA-binding protein [K03111]
  rnhA (slr0080): ribonuclease H [K03469; EC 3.1.26.4]
  rhnB (slr1130): ribonuclease HII [K03470; EC 3.1.26.4]
  polA (slr0707): DNA polymerase I [K02335; EC 2.7.7.7]
  lig (sll1209): DNA ligase [K01972; EC 6.5.1.2]
